Pathway: Amino sugar and nucleotide sugar metabolism - Acidipropionibacterium jensenii
KEGG pathway aji00520
Organism: Acidipropionibacterium jensenii (Prokaryotes > Bacteria > Actinomycetota > Acidipropionibacterium)
The steps and any description are KEGG's general ones. This genome's genes are matched to them by orthology.
Only part of this genome's gene assignments is listed here.
Class: Metabolism > Glycan biosynthesis and metabolism

## UDP-MurNAc biosynthesis, Fru-6P => UDP-MurNAc (module M00995, complete in this genome)
Step 1: D-Fructose 6-phosphate => D-Glucosamine 6-phosphate. L-Glutamine + D-Fructose 6-phosphate <=> L-Glutamate + D-Glucosamine 6-phosphate (R00768, EC 2.6.1.16). Catalysed by glutamine---fructose-6-phosphate transaminase (isomerizing): glmS (C0Z10_03325).
Step 2: D-Glucosamine 6-phosphate <=> alpha-D-Glucosamine 1-phosphate. alpha-D-Glucosamine 1-phosphate <=> D-Glucosamine 6-phosphate (R02060, EC 5.4.2.10). Catalysed by phosphoglucosamine mutase: C0Z10_03305.
Step 3: alpha-D-Glucosamine 1-phosphate => N-Acetyl-alpha-D-glucosamine 1-phosphate. Acetyl-CoA + alpha-D-Glucosamine 1-phosphate <=> CoA + N-Acetyl-alpha-D-glucosamine 1-phosphate (R05332, EC 2.3.1.157). Catalysed by bifunctional UDP-N-acetylglucosamine pyrophosphorylase / glucosamine-1-phosphate N-acetyltransferase: glmU (C0Z10_09745).
Step 4: N-Acetyl-alpha-D-glucosamine 1-phosphate => UDP-N-acetyl-alpha-D-glucosamine. UTP + N-Acetyl-alpha-D-glucosamine 1-phosphate <=> Diphosphate + UDP-N-acetyl-alpha-D-glucosamine (R00416, EC 2.7.7.23). Catalysed by UDP-N-acetylglucosamine/UDP-N-acetylgalactosamine diphosphorylase: C0Z10_07835; bifunctional UDP-N-acetylglucosamine pyrophosphorylase / glucosamine-1-phosphate N-acetyltransferase: glmU.
Step 5: UDP-N-acetyl-alpha-D-glucosamine => UDP-N-acetyl-3-(1-carboxyvinyl)-D-glucosamine. Phosphoenolpyruvate + UDP-N-acetyl-alpha-D-glucosamine <=> UDP-N-acetyl-3-(1-carboxyvinyl)-D-glucosamine + Orthophosphate (R00660, EC 2.5.1.7). Catalysed by UDP-N-acetylglucosamine 1-carboxyvinyltransferase: C0Z10_06075.
Step 6: UDP-N-acetyl-3-(1-carboxyvinyl)-D-glucosamine => UDP-N-acetylmuramate. UDP-N-acetylmuramate + NAD+ <=> UDP-N-acetyl-3-(1-carboxyvinyl)-D-glucosamine + NADH + H+ (R03191, EC 1.3.1.98). Catalysed by UDP-N-acetylmuramate dehydrogenase: C0Z10_02930. Alternatively: UDP-N-acetylmuramate + NADP+ <=> UDP-N-acetyl-3-(1-carboxyvinyl)-D-glucosamine + NADPH + H+ (R03192, EC 1.3.1.98). Catalysed by UDP-N-acetylmuramate dehydrogenase: C0Z10_02930.

## UDP-Glc biosynthesis, Glc => UDP-Glc (module M00549, complete in this genome)
Step 1: alpha-D-Glucose => alpha-D-Glucose 6-phosphate. ATP + alpha-D-Glucose <=> ADP + alpha-D-Glucose 6-phosphate (R01786, EC 2.7.1.2). Catalysed by glucokinase: C0Z10_08680. Alternatively: Polyphosphate + alpha-D-Glucose <=> Polyphosphate + alpha-D-Glucose 6-phosphate (R02189, EC 2.7.1.63). Catalysed by polyphosphate glucokinase: C0Z10_10960.
Step 2: alpha-D-Glucose 6-phosphate <=> D-Glucose 1-phosphate. D-Glucose 1-phosphate <=> alpha-D-Glucose 6-phosphate (R00959, EC 5.4.2.2). Catalysed by phosphoglucomutase: C0Z10_06955.
Step 3: D-Glucose 1-phosphate <=> UDP-glucose. UTP + D-Glucose 1-phosphate <=> Diphosphate + UDP-glucose (R00289, EC 2.7.7.9). Catalysed by UTP--glucose-1-phosphate uridylyltransferase: C0Z10_10020.

## GDP-Man biosynthesis, Fru-6P => GDP-Man (module M01000, complete in this genome)
Step 1: D-Fructose 6-phosphate <=> D-Mannose 6-phosphate. D-Mannose 6-phosphate <=> D-Fructose 6-phosphate (R00772, EC 5.3.1.8). Catalysed by mannose-6-phosphate isomerase: manA (C0Z10_00040), manA (C0Z10_00475).
Step 2: D-Mannose 6-phosphate <=> D-Mannose 1-phosphate (R01818, EC 5.4.2.8). Catalysed by phosphomannomutase: C0Z10_03685.
Step 3: D-Mannose 1-phosphate <=> GDP-mannose. GTP + D-Mannose 1-phosphate <=> Diphosphate + GDP-mannose (R00885, EC 2.7.7.13). Catalysed by mannose-1-phosphate guanylyltransferase: C0Z10_03785.

## Further reactions
- N-Acetyl-alpha-D-galactosamine 1-phosphate <=> UDP-N-acetyl-D-galactosamine. UTP + N-Acetyl-alpha-D-galactosamine 1-phosphate <=> Diphosphate + UDP-N-acetyl-D-galactosamine (R10183, EC 2.7.7.83). Catalysed by UDP-N-acetylglucosamine/UDP-N-acetylgalactosamine diphosphorylase: C0Z10_07835.
- UDP-glucose => UDP-glucuronate. UDP-glucose + H2O + 2 NAD+ <=> UDP-glucuronate + 2 NADH + 2 H+ (R00286, EC 1.1.1.22). Catalysed by UDPglucose 6-dehydrogenase: C0Z10_09290.
- alpha-D-Galactose => alpha-D-Galactose 1-phosphate. ATP + alpha-D-Galactose <=> ADP + alpha-D-Galactose 1-phosphate (R01092, EC 2.7.1.6). Catalysed by galactokinase: galK (C0Z10_01120), C0Z10_02675.
- UDP-glucose <=> UDP-alpha-D-galactose (R00291, EC 5.1.3.2). Catalysed by UDP-glucose 4-epimerase: galE (C0Z10_00670).
- D-Glucosamine 6-phosphate => D-Fructose 6-phosphate. D-Glucosamine 6-phosphate + H2O <=> D-Fructose 6-phosphate + Ammonia (R00765, EC 3.5.99.6). Catalysed by glucosamine-6-phosphate deaminase: nagB (C0Z10_10135).
- UDP-N-acetyl-alpha-D-glucosamine <=> UDP-N-acetyl-D-mannosamine (R00420, EC 5.1.3.14). Catalysed by UDP-N-acetylglucosamine 2-epimerase (non-hydrolysing): C0Z10_11895.
- N-Acetyl-D-glucosamine 6-phosphate => D-Glucosamine 6-phosphate. N-Acetyl-D-glucosamine 6-phosphate + H2O <=> D-Glucosamine 6-phosphate + Acetate (R02059, EC 3.5.1.25). Catalysed by N-acetylglucosamine-6-phosphate deacetylase: C0Z10_10095.
- Chitobiose => N-Acetyl-D-glucosamine. Chitobiose + H2O <=> 2 N-Acetyl-D-glucosamine (R00022, EC 3.2.1.52). Catalysed by beta-N-acetylhexosaminidase: C0Z10_06010, C0Z10_08245; hexosaminidase: C0Z10_07115.
- N-Acetylmuramic acid 6-phosphate <=> N-Acetyl-D-glucosamine 6-phosphate. (R)-Lactate + N-Acetyl-D-glucosamine 6-phosphate <=> N-Acetylmuramic acid 6-phosphate + H2O (R08555, EC 4.2.1.126). Catalysed by N-acetylmuramic acid 6-phosphate etherase: murQ (C0Z10_13265).
- alpha-D-Glucose 6-phosphate <=> beta-D-Fructose 6-phosphate (R02740, EC 5.3.1.9). Catalysed by glucose-6-phosphate isomerase: C0Z10_11010.
- alpha-D-Glucose 6-phosphate <=> D-Fructose 6-phosphate (R13199, EC 5.3.1.9). Catalysed by glucose-6-phosphate isomerase: C0Z10_11010.
- D-Glucose 1-phosphate <=> ADP-glucose. ATP + D-Glucose 1-phosphate <=> Diphosphate + ADP-glucose (R00948, EC 2.7.7.27). Catalysed by glucose-1-phosphate adenylyltransferase: glgC (C0Z10_09025).
- D-Glucose 1-phosphate => dTDP-glucose. dTTP + D-Glucose 1-phosphate <=> Diphosphate + dTDP-glucose (R02328, EC 2.7.7.24). Catalysed by glucose-1-phosphate thymidylyltransferase: C0Z10_02680, rfbA (C0Z10_11525).
- D-Mannose => D-Mannose 6-phosphate. Protein N(pi)-phospho-L-histidine + D-Mannose <=> Protein histidine + D-Mannose 6-phosphate (R02630, EC 2.7.1.191). Catalysed by mannose PTS system EIIA component: C0Z10_00270, C0Z10_00275.
- D-Fructose => D-Fructose 6-phosphate. ATP + D-Fructose <=> ADP + D-Fructose 6-phosphate (R00760, EC 2.7.1.4). Catalysed by fructokinase: C0Z10_13120.

## Modules complete in this genome
- UDP-Glc biosynthesis, Glc => UDP-Glc (M00549)
- UDP-GlcNAc biosynthesis, prokaryotes, Fru-6P => UDP-GlcNAc (M00909)
- UDP-MurNAc biosynthesis, Fru-6P => UDP-MurNAc (M00995)
- GDP-Man biosynthesis, Fru-6P => GDP-Man (M01000)
